Organism: Lotus japonicus
Source: MapMan bin assignment (PLAZA 5.0)

20S core particle (20):
Lj3g0027077 Lj3g0003558 Lj1g0026115 Lj1g0010419 LjContig00222g0022811 Lj1g0026817 Lj1g0005035 Lj4g0019541 Lj3g0027140 Lj3g0028021 Lj1g0002632 Lj5g0018753 Lj6g0003031 Lj1g0018463 Lj2g0001498 Lj3g0012915 Lj5g0000748 Lj1g0021699 Lj2g0004124 Lj5g0013104

19S regulatory particle (28):
Lj1g0007900, Lj1g0008543, Lj1g0008600, Lj1g0009779, Lj1g0015561, Lj1g0022621, Lj1g0026889, Lj2g0002525, Lj2g0009265, Lj3g0002122, Lj3g0005030, Lj3g0007162, Lj3g0012365, Lj4g0003124, Lj4g0004845, Lj4g0007668, Lj4g0013237, Lj4g0014490, Lj4g0016772, Lj4g0024278, Lj5g0004669, Lj5g0005639, Lj5g0018311, Lj5g0026627, Lj6g0020148,
Lj6g0022479, Lj6g0025315, LjContig00357g0024318

Regulation (2):
Lj1g0008590, Lj4g0027540

MapMan bin: Protein homeostasis > ubiquitin-proteasome system > 26S proteasome
Identifier: 19.2.5
Parent bin: Protein homeostasis > ubiquitin-proteasome system
Child terms with annotated genes: Protein homeostasis > ubiquitin-proteasome system > 26S proteasome > 20S core particle (20); Protein homeostasis > ubiquitin-proteasome system > 26S proteasome > 19S regulatory particle (28); Protein homeostasis > ubiquitin-proteasome system > 26S proteasome > regulation (2)
